Organism: Mus musculus (translated from human by orthology)
Evidence: text mining, prediction, high-throughput screens or automatic expansion of pathway diagrams; not curated as such by hand

Text-mined or predicted regulation:
- Bub1 acts on [this gene product] [REACH, Sparser; PMID 29727616]
- Prkdc (DNA-dependent protein kinase catalytic subunit) acts on [this gene product] [NetworKIN; PMID 17570479]
- Tbpl1 (TATA box-binding protein-like 1) induces transcription of [this gene product] [ExTRI; PMID 15380063, 23342266]
- Cebpb (CCAAT/enhancer-binding protein beta) induces transcription of [this gene product] [ExTRI; PMID 15231736]
- E2f4 (Transcription factor E2F4) regulates transcription of [this gene product] [HTRIdb, PAZAR, DoRothEA confidence D; PMID 17531812]
- Transcription factors without a cited paper, each regulates transcription of [this gene product]: Atf2 [ARACNe-GTEx, ReMap, DoRothEA confidence C]; Cebpa, Ets1, Tfap2c [PAZAR, DoRothEA confidence D]; Ctcf [ARACNe-GTEx, PAZAR, DoRothEA confidence D]; Myb [RegNetwork, TRED, DoRothEA confidence D]
- Phosphorylation at Ser219 by Prkdc [KEA; PMID 17570479]
- Phosphorylation at Thr330 by Akt1 [REACH; PMID 29097657]

Target: Terf1
Identifier: P70371
Protein name: Telomeric repeat-binding factor 1